# Exopolysaccharide biosynthesis - Leishmania infantum
KEGG pathway lif00543
Organism: Leishmania infantum (Eukaryotes > Protists > Euglenozoa > Kinetoplasts)
Derived from the reference map by orthology, which does not show that the pathway is active here.
Class: Metabolism > Glycan biosynthesis and metabolism

Extracellular polysaccharides or exopolysaccharides (EPS) are diverse macromolecules synthesized by microorganisms and secreted into the surrounding environment. Major parts of biofilms for bacterial communities are formed by exopolysaccharides, such as colonic acid, alginate, Psl polysaccharide, poly-N-acetyl-glucosamine and vibrio polysaccharide. Other examples of EPSs include amylovoran and stewartan in plant-pathogenic bacteria, as well as industrially used xanthan.

Genes
  SAT (LINJ_34_2710): serine acetyltransferase [K00640; EC 2.3.1.30]
